Nucleotide metabolism > purines > ribonucleotide (RN) anabolism > N-succinyl 5-aminoimidazole-4-carboxamide RN synthase
Spirodela polyrhiza, MapMan bin assignment (PLAZA 5.0)

Identifier: 6.1.1.7
Parent bin: Nucleotide metabolism > purines > ribonucleotide (RN) anabolism

Genes assigned to this bin (1):
- Spipo4G0013700
